Receptor: CNTNAP2
Organism: Equus caballus

Ligands in cell-cell communication lists:
CNTN2: listed by ConnectomeDB2025; inferred from the human pair; PMID 27621318